Adenosylcobalamin biosynthesis in Streptomyces cinnamoneus

Class: Cofactor biosynthesis. Proteins placed by automatic annotation (unreviewed entries).

Sub-pathway: cob(II)yrinate a,c-diamide from precorrin-2 (aerobic route)
Step 9 of 10: hydrogenobyrinic acid a,c-diamide synthase (glutamine-hydrolyzing) (EC 6.3.5.9). Genes: cobB (BLA24_28580, A0A2G1XBY5)
  hydrogenobyrinate + 2 L-glutamine + 2 ATP + 2 H2O = hydrogenobyrinate a,c-diamide + 2 L-glutamate + 2 ADP + 2 phosphate + 2 H(+) [RHEA:12544]

Sub-pathway: cob(II)yrinate a,c-diamide from sirohydrochlorin (anaerobic route)
Step 6 of 10: cobalt-precorrin-5B (C(1))-methyltransferase (EC 2.1.1.195). Genes: cbiD (BLA24_06685, A0A2G1XMH1)
  Co-precorrin-5B + S-adenosyl-L-methionine = Co-precorrin-6A + S-adenosyl-L-homocysteine [RHEA:26285]

Sub-pathway: adenosylcobalamin from cob(II)yrinate a,c-diamide
Step 2 of 7: corrinoid adenosyltransferase (EC 2.5.1.17). Genes: BLA24_24365 (A0A2G1XD77)
  2 cob(II)yrinate a,c diamide + reduced [electron-transfer flavoprotein] + 2 ATP = 2 adenosylcob(III)yrinate a,c-diamide + 2 triphosphate + oxidized [electron-transfer flavoprotein] + 3 H(+) [RHEA:11528]
  2 cob(II)alamin + reduced [electron-transfer flavoprotein] + 2 ATP = 2 adenosylcob(III)alamin + 2 triphosphate + oxidized [electron-transfer flavoprotein] + 3 H(+) [RHEA:28671]
Step 5 of 7: adenosylcobinamide-phosphate guanylyltransferase (EC 2.7.7.62); adenosylcobinamide kinase (EC 2.7.1.156). Genes: BLA24_22635 (A0A2G1XGR1)
  adenosylcob(III)inamide phosphate + GTP + H(+) = adenosylcob(III)inamide-GDP + diphosphate [RHEA:22712]
  adenosylcob(III)inamide + ATP = adenosylcob(III)inamide phosphate + ADP + H(+) [RHEA:15769]
  adenosylcob(III)inamide + GTP = adenosylcob(III)inamide phosphate + GDP + H(+) [RHEA:15765]
Step 7 of 7: adenosylcobinamide-GDP ribazoletransferase (EC 2.7.8.26). Genes: cobS (BLA24_22610, A0A2G1XGG5)
  alpha-ribazole 5'-phosphate + adenosylcob(III)inamide-GDP = adenosylcob(III)alamin 5'-phosphate + GMP + H(+) [RHEA:23560]
  alpha-ribazole + adenosylcob(III)inamide-GDP = adenosylcob(III)alamin + GMP + H(+) [RHEA:16049]

Not placed at a step:
Other members. Genes: cobD (BLA24_28600, A0A2G1XBT2), cobQ (BLA24_28595, A0A2G1XBX7), cobM (BLA24_06690, A0A2G1XMI5), BLA24_06750 (A0A2G1XMN2), BLA24_06695 (A0A2G1XMY1), cobH (BLA24_06755, A0A2G1XMY6), BLA24_06680 (A0A2G1XN29), cbiE (BLA24_03090, A0A2G1XPY9)
